# Valine, leucine and isoleucine biosynthesis - Macrococcus sp. IME1552
KEGG pathway macr00290
Organism: Macrococcus sp. IME1552 (Prokaryotes > Bacteria > Bacilli > Macrococcus)
Genes are placed on KEGG's reference pathway by orthology. The organism may not use every step.
Class: Metabolism > Amino acid metabolism

Reactions:
* Pyruvate => (S)-2-Acetolactate. (S)-2-Acetolactate + CO2 <=> 2 Pyruvate (R00226, EC 2.2.1.6). Catalysed by acetolactate synthase I/II/III large subunit: BHM04_10640.
* 3-Methyl-2-oxobutanoic acid => L-Valine. L-Valine + 2-Oxoglutarate <=> 3-Methyl-2-oxobutanoic acid + L-Glutamate (R01214, EC 2.6.1.42). Catalysed by branched-chain amino acid aminotransferase: BHM04_11450.
* 2-Oxobutanoate => (S)-2-Aceto-2-hydroxybutanoate. Pyruvate + 2-Oxobutanoate <=> (S)-2-Aceto-2-hydroxybutanoate + CO2 (R08648, EC 2.2.1.6). Catalysed by acetolactate synthase I/II/III large subunit: BHM04_10640.
* (S)-3-Methyl-2-oxopentanoic acid => L-Isoleucine. L-Isoleucine + 2-Oxoglutarate <=> (S)-3-Methyl-2-oxopentanoic acid + L-Glutamate (R02199, EC 2.6.1.42). Catalysed by branched-chain amino acid aminotransferase: BHM04_11450.
* 3-Methyl-2-oxobutanoic acid => L-Valine. L-Valine + H2O + NAD+ <=> 3-Methyl-2-oxobutanoic acid + Ammonia + NADH + H+ (R01434, EC 1.4.1.9). Catalysed by leucine dehydrogenase: BHM04_03210.
* (S)-3-Methyl-2-oxopentanoic acid => L-Isoleucine. L-Isoleucine + NAD+ + H2O <=> (S)-3-Methyl-2-oxopentanoic acid + Ammonia + NADH + H+ (R02196, EC 1.4.1.9). Catalysed by leucine dehydrogenase: BHM04_03210.
* L-Leucine <=> 4-Methyl-2-oxopentanoate. L-Leucine + H2O + NAD+ <=> 4-Methyl-2-oxopentanoate + Ammonia + NADH + H+ (R01088, EC 1.4.1.9). Catalysed by leucine dehydrogenase: BHM04_03210.
* L-Leucine <=> 4-Methyl-2-oxopentanoate. L-Leucine + 2-Oxoglutarate <=> 4-Methyl-2-oxopentanoate + L-Glutamate (R01090, EC 2.6.1.42). Catalysed by branched-chain amino acid aminotransferase: BHM04_11450.
